MapMan bin: Protein biosynthesis > mRNA quality control > NMD Nonsense-Mediated Decay > eRF1-eRF3 aberrant mRNA detection complex > component eRF1
Species: Arabidopsis thaliana
Database: MapMan bin assignment (PLAZA 5.0)
Identifier: 17.3.2.1.1
Parent bin: Protein biosynthesis > mRNA quality control > NMD Nonsense-Mediated Decay > eRF1-eRF3 aberrant mRNA detection complex

Genes assigned to this bin (3):
- ERF1-1 (eukaryotic release factor 1-1)
- ERF1-2 (eukaryotic release factor 1-2)
- ERF1-3 (eukaryotic release factor 1-3)
